Arginine and proline metabolism - Treponema rectale
KEGG pathway trc00330
Organism: Treponema rectale (Prokaryotes > Bacteria > Spirochaetota > Treponema)
Projected from a reference pathway through KEGG orthologs, so not all of it need apply to this organism.
Class: Metabolism > Amino acid metabolism

## Proline biosynthesis, glutamate => proline (module M00015, complete in this genome)
1) L-Glutamate => L-Glutamyl 5-phosphate. ATP + L-Glutamate <=> ADP + L-Glutamyl 5-phosphate (R00239, EC 2.7.2.11). Catalysed by glutamate 5-kinase: proB (DYE49_11685).
2) L-Glutamyl 5-phosphate => L-Glutamate 5-semialdehyde. L-Glutamate 5-semialdehyde + Orthophosphate + NADP+ <=> L-Glutamyl 5-phosphate + NADPH + H+ (R03313, EC 1.2.1.41). Catalysed by glutamate-5-semialdehyde dehydrogenase: DYE49_11680.
3) L-Glutamate 5-semialdehyde <=> (S)-1-Pyrroline-5-carboxylate. L-Glutamate 5-semialdehyde <=> (S)-1-Pyrroline-5-carboxylate + H2O (R03314). Non-enzymatic.
4) (S)-1-Pyrroline-5-carboxylate <=> L-Proline. L-Proline + NADP+ <=> (S)-1-Pyrroline-5-carboxylate + NADPH + H+ (R01251, EC 1.5.1.2). Catalysed by pyrroline-5-carboxylate reductase: proC (DYE49_11690).

## Further reactions
* L-Arginine => Agmatine. L-Arginine <=> Agmatine + CO2 (R00566, EC 4.1.1.19). Catalysed by arginine decarboxylase: DYE49_00155.
* (S)-1-Pyrroline-5-carboxylate <=> L-Proline. L-Proline + NAD+ <=> (S)-1-Pyrroline-5-carboxylate + NADH + H+ (R01248, EC 1.5.1.2). Catalysed by pyrroline-5-carboxylate reductase: proC.
* L-Arginine => L-Ornithine. L-Arginine + H2O <=> L-Ornithine + Urea (R00551, EC 3.5.3.1). Catalysed by arginase: rocF (DYE49_08135).
* Agmatine => N-Carbamoylputrescine. Agmatine + H2O <=> N-Carbamoylputrescine + Ammonia (R01416, EC 3.5.3.12). Catalysed by agmatine deiminase: aguA (DYE49_03175).
* N-Carbamoylputrescine => Putrescine. N-Carbamoylputrescine + H2O <=> Putrescine + CO2 + Ammonia (R01152, EC 3.5.1.53). Catalysed by N-carbamoylputrescine amidase: aguB (DYE49_03170).
* L-1-Pyrroline-3-hydroxy-5-carboxylate => Hydroxyproline. Hydroxyproline + NAD+ <=> L-1-Pyrroline-3-hydroxy-5-carboxylate + NADH + H+ (R03291, EC 1.5.1.2). Catalysed by pyrroline-5-carboxylate reductase: proC.
* L-1-Pyrroline-3-hydroxy-5-carboxylate => Hydroxyproline. Hydroxyproline + NADP+ <=> L-1-Pyrroline-3-hydroxy-5-carboxylate + NADPH + H+ (R03293, EC 1.5.1.2). Catalysed by pyrroline-5-carboxylate reductase: proC.
* L-erythro-4-Hydroxyglutamate => (4R)-4-Hydroxy-2-oxoglutarate. L-erythro-4-Hydroxyglutamate + 2-Oxoglutarate <=> (4R)-4-Hydroxy-2-oxoglutarate + L-Glutamate (R05052, EC 2.6.1.1). Catalysed by aspartate aminotransferase: DYE49_05575.

## Modules complete in this genome
* Proline biosynthesis, glutamate => proline (M00015)
